Organism: Quercus lobata
Source: MapMan bin assignment (PLAZA 5.0)

Genes assigned to this bin (1):
- LOC115982324 (signal recognition particle subunit SRP72-like)

MapMan bin: Protein translocation > endoplasmic reticulum > co-translational insertion system > SRP (signal recognition particle) complex > component SRP72
Identifier: 23.3.1.1.2
Parent bin: Protein translocation > endoplasmic reticulum > co-translational insertion system > SRP (signal recognition particle) complex
